MapMan bin: RNA biosynthesis > RNA polymerase II-dependent transcription > transcription co-activation > MEDIATOR complex > middle module > component MED7
Species: Chlamydomonas reinhardtii
Database: MapMan bin assignment (PLAZA 5.0)
Identifier: 15.3.4.4.2.2
Parent bin: RNA biosynthesis > RNA polymerase II-dependent transcription > transcription co-activation > MEDIATOR complex > middle module

Genes assigned to this bin (1):
- CHLRE_01g062902v5 (uncharacterized protein)
